AGORA2 Proteus vulgaris KCTC 2579: Respiration
Organism: Proteus vulgaris KCTC 2579
20 reactions and 23 genes.
Reactions are grouped by the subsystem they have in other AGORA2 strains.

reaction | equation | compartment | EC | gene rule | PMID
ATP synthase (four protons for one ATP), periplasmatic | ADP [cytoplasm] + 4 proton [periplasm] + hydrogenphosphate [cytoplasm] => ATP [cytoplasm] + Water [cytoplasm] + 3 proton [cytoplasm] | several | - | - | -
cytochrome oxidase bd (ubiquinol-8: 2 protons), periplasmatic | 2 proton [cytoplasm] + 0.5 O2 [cytoplasm] + Ubiquinol-8 [cytoplasm] => Water [cytoplasm] + 2 proton [periplasm] + Ubiquinone-8 [cytoplasm] | several | - | - | -
formate dehydrogenase (quinone-8: 2 protons), periplasmatic | Formate [cytoplasm] + 3 proton [cytoplasm] + Ubiquinone-8 [cytoplasm] => Carbon dioxide [cytoplasm] + 2 proton [periplasm] + Ubiquinol-8 [cytoplasm] | several | - | - | -
ferredoxin oxidoreductase | Reduced ferredoxin + Nicotinamide adenine dinucleotide phosphate <=> Oxidized ferredoxin + proton + Nicotinamide adenine dinucleotide phosphate - reduced | cytoplasm | 1.18.1.2 | Proteus_vulgaris_KCTC_2579__.RAST.CDS.3115 | -
hydrogenase (ubiquinone-8: 2 protons), periplasmatic | Hydrogen [cytoplasm] + 2 proton [cytoplasm] + Ubiquinone-8 [cytoplasm] => 2 proton [periplasm] + Ubiquinol-8 [cytoplasm] | several | - | - | -
NADH dehydrogenase (ubiquinone-8 ) | proton + Nicotinamide adenine dinucleotide - reduced + Ubiquinone-8 => Nicotinamide adenine dinucleotide + Ubiquinol-8 | cytoplasm | 1.6.5.3 | Proteus_vulgaris_KCTC_2579__.RAST.CDS.1147 | -
NADH dehydrogenase (ubiquinone-8 & 3.5 protons), periplasmatic | 4.5 proton [cytoplasm] + Nicotinamide adenine dinucleotide - reduced [cytoplasm] + Ubiquinone-8 [cytoplasm] => 3.5 proton [periplasm] + Nicotinamide adenine dinucleotide [cytoplasm] + Ubiquinol-8 [cytoplasm] | several | - | - | -
Nitrate reductase (Ubiquinol-8), periplasmatic | 2 proton [cytoplasm] + Nitrate [cytoplasm] + Ubiquinol-8 [cytoplasm] => Water [cytoplasm] + 2 proton [periplasm] + Nitrite [cytoplasm] + Ubiquinone-8 [cytoplasm] | several | - | - | -
nitrite Reductase (NADH) | 5 proton + 3 Nicotinamide adenine dinucleotide - reduced + Nitrite => 2 Water + 3 Nicotinamide adenine dinucleotide + Ammonium | cytoplasm | 1.7.1.15 | unknown gene and Proteus_vulgaris_KCTC_2579__.RAST.CDS.549 and Proteus_vulgaris_KCTC_2579__.RAST.CDS.550 | -
Nitrite reductase (NADP) | 5 proton + 3 Nicotinamide adenine dinucleotide phosphate - reduced + Nitrite => 2 Water + 3 Nicotinamide adenine dinucleotide phosphate + Ammonium | cytoplasm | 1.7.1.4 | Proteus_vulgaris_KCTC_2579__.RAST.CDS.549 or Proteus_vulgaris_KCTC_2579__.RAST.CDS.550 | -
cytochrome oxidase bd (menaquinol-8: 2 protons), periplasmatic | 2 proton [cytoplasm] + Menaquinol 8 [cytoplasm] + 0.5 O2 [cytoplasm] => Water [cytoplasm] + 2 proton [periplasm] + Menaquinone 8 [cytoplasm] | several | - | - | -
Hydrogenase (menaquinone8: 2 protons), periplasmatic | Hydrogen [cytoplasm] + 2 proton [cytoplasm] + Menaquinone 8 [cytoplasm] => 2 proton [periplasm] + Menaquinol 8 [cytoplasm] | several | - | - | -
Dimethyl sulfoxide reductase (Menaquinol 8) | Dimethyl sulfoxide + Menaquinol 8 => Dimethyl sulfide + Water + Menaquinone 8 | cytoplasm | 1.8.5.3 | (Proteus_vulgaris_KCTC_2579__.RAST.CDS.1075 or Proteus_vulgaris_KCTC_2579__.RAST.CDS.203 or Proteus_vulgaris_KCTC_2579__.RAST.CDS.699 or Proteus_vulgaris_KCTC_2579__.RAST.CDS.2229 or Proteus_vulgaris_KCTC_2579__.RAST.CDS.736 or Proteus_vulgaris_KCTC_2579__.RAST.CDS.2877) and (Proteus_vulgaris_KCTC_2579__.RAST.CDS.2227 or Proteus_vulgaris_KCTC_2579__.RAST.CDS.701 or Proteus_vulgaris_KCTC_2579__.RAST.CDS.2879 or Proteus_vulgaris_KCTC_2579__.RAST.CDS.201 or Proteus_vulgaris_KCTC_2579__.RAST.CDS.734) and (Proteus_vulgaris_KCTC_2579__.RAST.CDS.700 or Proteus_vulgaris_KCTC_2579__.RAST.CDS.202 or Proteus_vulgaris_KCTC_2579__.RAST.CDS.1076 or Proteus_vulgaris_KCTC_2579__.RAST.CDS.2228 or Proteus_vulgaris_KCTC_2579__.RAST.CDS.735 or Proteus_vulgaris_KCTC_2579__.RAST.CDS.2878) | -
NADH dehydrogenase (menaquinone-8 & 0 protons) | proton + Menaquinone 8 + Nicotinamide adenine dinucleotide - reduced => Menaquinol 8 + Nicotinamide adenine dinucleotide | cytoplasm | 1.6.5.3 | Proteus_vulgaris_KCTC_2579__.RAST.CDS.1147 | -
Nitrate reductase (Menaquinol-8), periplasmatic | 2 proton [cytoplasm] + Menaquinol 8 [cytoplasm] + Nitrate [cytoplasm] => Water [cytoplasm] + 2 proton [periplasm] + Menaquinone 8 [cytoplasm] + Nitrite [cytoplasm] | several | - | - | -
Trimethylamine N-oxide reductase (menaquinol 8) | proton + Menaquinol 8 + Trimethylamine N-oxide => Water + Menaquinone 8 + trimethylamine | cytoplasm | 1.6.6.9 | (Proteus_vulgaris_KCTC_2579__.RAST.CDS.736 or Proteus_vulgaris_KCTC_2579__.RAST.CDS.2877 or Proteus_vulgaris_KCTC_2579__.RAST.CDS.2229 or Proteus_vulgaris_KCTC_2579__.RAST.CDS.699 or Proteus_vulgaris_KCTC_2579__.RAST.CDS.203 or Proteus_vulgaris_KCTC_2579__.RAST.CDS.1075) and (Proteus_vulgaris_KCTC_2579__.RAST.CDS.2879 or Proteus_vulgaris_KCTC_2579__.RAST.CDS.201 or Proteus_vulgaris_KCTC_2579__.RAST.CDS.734 or Proteus_vulgaris_KCTC_2579__.RAST.CDS.2227 or Proteus_vulgaris_KCTC_2579__.RAST.CDS.701) and (Proteus_vulgaris_KCTC_2579__.RAST.CDS.735 or Proteus_vulgaris_KCTC_2579__.RAST.CDS.2878 or Proteus_vulgaris_KCTC_2579__.RAST.CDS.2228 or Proteus_vulgaris_KCTC_2579__.RAST.CDS.1076 or Proteus_vulgaris_KCTC_2579__.RAST.CDS.700 or Proteus_vulgaris_KCTC_2579__.RAST.CDS.202) | -
Dimethyl sulfoxide reductase (Demethylmenaquinol 8) | 2-Demethylmenaquinol 8 + Dimethyl sulfoxide => 2-Demethylmenaquinone 8 + Dimethyl sulfide + Water | cytoplasm | 1.8.5.3 | (Proteus_vulgaris_KCTC_2579__.RAST.CDS.202 or Proteus_vulgaris_KCTC_2579__.RAST.CDS.700 or Proteus_vulgaris_KCTC_2579__.RAST.CDS.1076 or Proteus_vulgaris_KCTC_2579__.RAST.CDS.2228 or Proteus_vulgaris_KCTC_2579__.RAST.CDS.2878 or Proteus_vulgaris_KCTC_2579__.RAST.CDS.735) and (Proteus_vulgaris_KCTC_2579__.RAST.CDS.2879 or Proteus_vulgaris_KCTC_2579__.RAST.CDS.201 or Proteus_vulgaris_KCTC_2579__.RAST.CDS.734 or Proteus_vulgaris_KCTC_2579__.RAST.CDS.2227 or Proteus_vulgaris_KCTC_2579__.RAST.CDS.701) and (Proteus_vulgaris_KCTC_2579__.RAST.CDS.1075 or Proteus_vulgaris_KCTC_2579__.RAST.CDS.203 or Proteus_vulgaris_KCTC_2579__.RAST.CDS.699 or Proteus_vulgaris_KCTC_2579__.RAST.CDS.2229 or Proteus_vulgaris_KCTC_2579__.RAST.CDS.736 or Proteus_vulgaris_KCTC_2579__.RAST.CDS.2877) | -
Hydrogenase (Demethylmenaquinone-8: 2 protons) | 2-Demethylmenaquinone 8 + Hydrogen => 2-Demethylmenaquinol 8 | cytoplasm | 1.12.99.6 | Proteus_vulgaris_KCTC_2579__.RAST.CDS.2096 and Proteus_vulgaris_KCTC_2579__.RAST.CDS.2093 | -
Trimethylamine N-oxide reductase (demethylmenaquinol 8) | 2-Demethylmenaquinol 8 + proton + Trimethylamine N-oxide => 2-Demethylmenaquinone 8 + Water + trimethylamine | cytoplasm | 1.6.6.9 | (Proteus_vulgaris_KCTC_2579__.RAST.CDS.701 or Proteus_vulgaris_KCTC_2579__.RAST.CDS.2227 or Proteus_vulgaris_KCTC_2579__.RAST.CDS.201 or Proteus_vulgaris_KCTC_2579__.RAST.CDS.734 or Proteus_vulgaris_KCTC_2579__.RAST.CDS.2879) and (Proteus_vulgaris_KCTC_2579__.RAST.CDS.2877 or Proteus_vulgaris_KCTC_2579__.RAST.CDS.736 or Proteus_vulgaris_KCTC_2579__.RAST.CDS.2229 or Proteus_vulgaris_KCTC_2579__.RAST.CDS.699 or Proteus_vulgaris_KCTC_2579__.RAST.CDS.203 or Proteus_vulgaris_KCTC_2579__.RAST.CDS.1075) and (Proteus_vulgaris_KCTC_2579__.RAST.CDS.202 or Proteus_vulgaris_KCTC_2579__.RAST.CDS.700 or Proteus_vulgaris_KCTC_2579__.RAST.CDS.1076 or Proteus_vulgaris_KCTC_2579__.RAST.CDS.2228 or Proteus_vulgaris_KCTC_2579__.RAST.CDS.2878 or Proteus_vulgaris_KCTC_2579__.RAST.CDS.735) | -
NADH dehydrogenase (demethylmenaquinone-8 & 0 protons) | 2-Demethylmenaquinone 8 + proton + Nicotinamide adenine dinucleotide - reduced => 2-Demethylmenaquinol 8 + Nicotinamide adenine dinucleotide | cytoplasm | 1.6.5.3 | Proteus_vulgaris_KCTC_2579__.RAST.CDS.1147 | -

Genes: Proteus_vulgaris_KCTC_2579__.RAST.CDS.1075, Proteus_vulgaris_KCTC_2579__.RAST.CDS.203, Proteus_vulgaris_KCTC_2579__.RAST.CDS.699, Proteus_vulgaris_KCTC_2579__.RAST.CDS.2229, Proteus_vulgaris_KCTC_2579__.RAST.CDS.736, Proteus_vulgaris_KCTC_2579__.RAST.CDS.2877, Proteus_vulgaris_KCTC_2579__.RAST.CDS.2227, Proteus_vulgaris_KCTC_2579__.RAST.CDS.701, Proteus_vulgaris_KCTC_2579__.RAST.CDS.2879, Proteus_vulgaris_KCTC_2579__.RAST.CDS.201, Proteus_vulgaris_KCTC_2579__.RAST.CDS.734, Proteus_vulgaris_KCTC_2579__.RAST.CDS.700, Proteus_vulgaris_KCTC_2579__.RAST.CDS.202, Proteus_vulgaris_KCTC_2579__.RAST.CDS.1076, Proteus_vulgaris_KCTC_2579__.RAST.CDS.2228, Proteus_vulgaris_KCTC_2579__.RAST.CDS.735, Proteus_vulgaris_KCTC_2579__.RAST.CDS.2878, Proteus_vulgaris_KCTC_2579__.RAST.CDS.3115, Proteus_vulgaris_KCTC_2579__.RAST.CDS.2096, Proteus_vulgaris_KCTC_2579__.RAST.CDS.2093, Proteus_vulgaris_KCTC_2579__.RAST.CDS.1147, Proteus_vulgaris_KCTC_2579__.RAST.CDS.549, Proteus_vulgaris_KCTC_2579__.RAST.CDS.550